Predicted complex SLC39A5-UNC5B
Organism: Homo sapiens
Complex Portal accession: CPX-24993

Components:
SLC39A5 (Zinc transporter ZIP5, UniProt Q6ZMH5)
UNC5B (Netrin receptor UNC5B, UniProt Q8IZJ1)

hu.MAP: huMAP3_02333.1
Evidence: machine learning method evidence used in automatic assertion (ECO:0008004)